Purine catabolism in Proteiniphilum acetatigenes DSM 18083
Subsystem of AGORA2 Proteiniphilum acetatigenes DSM 18083, a genome-scale metabolic model of Proteiniphilum acetatigenes DSM 18083, version 2.01. It holds 9 reactions and 8 genes.
Reactions are grouped by the subsystem they have in other AGORA2 strains.

- 5-amino-1-(5-phospho-D-ribosyl)imidazole-4-carboxylate + H+ -> 5-amino-1-(5-phospho-D-ribosyl)imidazole + CO2 in the cytoplasm. 5aizc decarboxylase (EC 4.1.1.21), encoded by (unknown gene and F597_RS0108260) or F597_RS0108260.
- Adenosine + H2O -> Adenine + D-ribose in the cytoplasm. adenosine hydrolase (EC 3.2.2.8), encoded by F597_RS0113655 or F597_RS0113620.
- 2-deoxyadenosine + phosphate <-> 2-Deoxy-D-ribose 1-phosphate + Adenine in the cytoplasm. Purine-Nucleoside Phosphorylase (Deoxyadenosine) (EC 2.4.2.1), encoded by F597_RS0101870 or F597_RS0105945.
- Deoxyguanosine + phosphate <-> 2-Deoxy-D-ribose 1-phosphate + Guanine in the cytoplasm. Purine-Nucleoside Phosphorylase (Deoxyguanosine) (EC 2.4.2.1, 2.4.2.4), encoded by F597_RS0101870 or F597_RS0105945.
- Deoxyinosine + phosphate <-> 2-Deoxy-D-ribose 1-phosphate + Hypoxanthine in the cytoplasm. Purine-Nucleoside Phosphorylase (Deoxyinosine) (EC 2.4.2.1, 2.4.2.4), encoded by F597_RS0101870 or F597_RS0105945.
- Inosine + phosphate <-> Hypoxanthine + alpha-D-Ribose 1-phosphate in the cytoplasm. Purine-Nucleoside Phosphorylase (Inosine) (EC 2.4.2.1, 2.4.2.15), encoded by F597_RS0105945 or F597_RS0101870.
- Guanosine + phosphate <-> Guanine + alpha-D-Ribose 1-phosphate in the cytoplasm. Purine-Nucleoside Phosphorylase (Guanosine) (EC 2.4.2.1, 2.4.2.15), encoded by F597_RS0101870 or F597_RS0105945.
- H2O + IMP -> Inosine + phosphate in the cytoplasm. 5-Nucleotidase (IMP) (EC 3.1.3.5, 3.1.3.99), encoded by F597_RS0101320 or F597_RS0101315.
- Diphosphate + Xanthosine 5-phosphate <-> 5-Phospho-alpha-D-ribose 1-diphosphate + Xanthine in the cytoplasm. Xanthine phosphoribosyltransferase, reversible (EC 2.4.2.22, 2.4.2.8), encoded by F597_RS0100565.

Genes: F597_RS0108260, F597_RS0113655, F597_RS0113620, F597_RS0101320, F597_RS0101315, F597_RS0101870, F597_RS0105945, F597_RS0100565